Organism: Embleya hyalina. Proteins placed by automatic annotation (unreviewed entries).

Sub-pathway: chorismate from D-erythrose 4-phosphate and phosphoenolpyruvate
Step 1 of 7: 3-deoxy-7-phosphoheptulonate synthase (EC 2.5.1.54). Genes: aroH (EHYA_03937, A0A401YNQ4), EHYA_05310 (A0A401YSQ4)
  D-erythrose 4-phosphate + phosphoenolpyruvate + H2O = 7-phospho-2-dehydro-3-deoxy-D-arabino-heptonate + phosphate [RHEA:14717]
Step 2 of 7: 3-dehydroquinate synthase (EC 4.2.3.4). Genes: aroB_2 (EHYA_09542, A0A401Z4K4)
  7-phospho-2-dehydro-3-deoxy-D-arabino-heptonate = 3-dehydroquinate + phosphate [RHEA:21968]
Step 3 of 7: 3-dehydroquinate dehydratase (EC 4.2.1.10). Genes: aroQ (EHYA_09543, A0A401Z4I9)
  3-dehydroquinate = 3-dehydroshikimate + H2O [RHEA:21096]
Step 5 of 7: shikimate kinase (EC 2.7.1.71). Genes: aroK (EHYA_09541, A0A401Z4J7)
  shikimate + ATP = 3-phosphoshikimate + ADP + H(+) [RHEA:13121]
Step 6 of 7: 3-phosphoshikimate 1-carboxyvinyltransferase (EC 2.5.1.19). Genes: aroA1 (EHYA_02932, A0A401YKY2)
  3-phosphoshikimate + phosphoenolpyruvate = 5-O-(1-carboxyvinyl)-3-phosphoshikimate + phosphate [RHEA:21256]
Step 7 of 7: chorismate synthase (EC 4.2.3.5). Genes: aroC_1 (EHYA_04251, A0A401YPP5), aroC_2 (EHYA_09540, A0A401Z4L7)
  5-O-(1-carboxyvinyl)-3-phosphoshikimate = chorismate + phosphate [RHEA:21020]

Pathway: chorismate biosynthesis (metabolic intermediate biosynthesis) in Embleya hyalina.
